Steroid biosynthesis in Strongylocentrotus purpuratus
Subsystem of Path2Models BMID000000141635, a genome-scale metabolic model of Strongylocentrotus purpuratus. It holds 31 reactions and 14 genes.
The model assigns no subsystems; reactions are grouped by the KEGG pathway of their KEGG reaction, so a group may be only a fragment of its pathway. Arrows are two-way because the pipeline did not curate directions.

reaction | equation | compartment | EC | gene rule | PMID
R07486 | 2 H(+) + 5-dehydroavenasterol ⇌ avenasterol | intracellular | 1.14.21.6, 1.3.3.- | sc5d | -
delta8,24-Cholestadien-3beta-ol delta7-delta8-isomerase | 5alpha-cholesta-7,24-dien-3beta-ol ⇌ zymosterol | intracellular | 1.1.1.53, 5.3.3.1, 5.3.3.5 | ebp | -
R07498 | H(+) + zymosterol + NADPH ⇌ 5alpha-cholest-8-en-3beta-ol + NADP(+) | intracellular | 1.3.1.72 | dhcr24 | -
Cholesterol:NADP+ delta7-oxidoreductase | H(+) + NADPH + cholesta-5,7-dien-3beta-ol ⇌ cholesterol + NADP(+) | intracellular | 1.3.1.21 | LOC576295 | -
Cholesterol:NAD+ delta7-oxidoreductase | H(+) + NADH(2-) + cholesta-5,7-dien-3beta-ol ⇌ cholesterol + NAD(+) | intracellular | 1.3.1.21 | LOC576295 | -
cholesterol:NADP+ Delta24-oxidoreductase | H(+) + NADPH + desmosterol ⇌ cholesterol + NADP(+) | intracellular | 1.3.1.72 | dhcr24 | -
cholesterol ester acylhydrolase | H2O + cholesterol ester ⇌ cholesterol + fatty acid anion | intracellular | 3.1.1.13 | LOC586550 | -
Acyl-CoA:cholesterol O-acyltransferase | cholesterol + acyl-CoA ⇌ CoA + cholesterol ester | intracellular | 2.3.1.26 | LOC583194 | -
5alpha-cholest-7-en-3beta-ol, NADPH:oxygen 5-oxidoreductase | 2 H2O + NADP(+) + cholesta-5,7-dien-3beta-ol ⇌ H(+) + dioxygen + NADPH + 5alpha-cholest-7-en-3beta-ol | intracellular | 1.14.21.6, 1.3.3.2 | sc5d | -
5alpha-cholest-7-en-3beta-ol, NADH:oxygen 5-oxidoreductase | 2 H2O + cholesta-5,7-dien-3beta-ol + NAD(+) ⇌ H(+) + NADH(2-) + dioxygen + 5alpha-cholest-7-en-3beta-ol | intracellular | 1.14.21.6 | sc5d | -
5alpha-Cholest-7-en-3beta-ol delta7-delta8-isomerase | 5alpha-cholest-8-en-3beta-ol ⇌ 5alpha-cholest-7-en-3beta-ol | intracellular | 5.3.3.5 | ebp | -
lanosterol D24-reductase | H(+) + NADPH + 5alpha-cholesta-7,24-dien-3beta-ol ⇌ NADP(+) + 5alpha-cholest-7-en-3beta-ol | intracellular | 1.3.1.72 | dhcr24 | -
5alpha-cholest-7-en-3beta-ol, NAD(P)H:oxygen 5-oxidoreductase | H(+) + ergosta-5,7,24(28)-trien-3beta-ol + NADPH ⇌ NADP(+) + episterol | intracellular | 1.14.21.6 | sc5d | -
R07491 | episterol ⇌ ergosta-5,7,24(28)-trien-3beta-ol | intracellular | 1.14.21.6 | sc5d | -
R07492 | ergosta-5,7,24(28)-trien-3beta-ol ⇌ 24-methylenecholesterol | intracellular | 1.3.1.21 | LOC576295 | -
R07493 | H(+) + 24-methylenecholesterol + NADPH ⇌ campesterol + NADP(+) | intracellular | 1.3.1.72 | dhcr24 | -
R07507 | H(+) + NADPH + 7-dehydrodesmosterol ⇌ NADP(+) + cholesta-5,7-dien-3beta-ol | intracellular | 1.3.1.72 | dhcr24 | -
R07499 | H(+) + NADPH + 14-demethyllanosterol ⇌ NADP(+) + 4,4-dimethyl-5α-cholesta-8-en-3-β-ol | intracellular | 1.3.1.72 | dhcr24 | -
R07488 | H(+) + isofucosterol + NADPH ⇌ sitosterol + NADP(+) | intracellular | 1.3.1.70, 1.3.1.72 | dhcr24 | -
sterol,NADPH:oxygen oxidoreductase (14-methyl cleaving) | 4 H2O + formate + 3 NADP(+) + 4α-methyl-5α-ergosta-8,14,24(28)-trien-3β-ol ⇌ 2 H(+) + obtusifoliol + 3 dioxygen + 3 NADPH | intracellular | 1.14.13.70 | cyp51a1 | -
R07509 | 4 H2O + 4α-carboxy-4β-methyl-5α-cholesta-8,24-dien-3β-ol + 3 NADP(+) ⇌ 2 H(+) + 3 dioxygen + 3 NADPH + 14-demethyllanosterol | intracellular | 1.14.13.72 | LOC582397 or LOC590604 | -
Lanosterol,NADPH:oxygen oxidoreductase (14-methyl cleaving) | 2 H(+) + 3 dioxygen + lanosterol + 3 NADPH ⇌ 4,4-dimethyl-5alpha-cholesta-8,14,24-trien-3beta-ol + 4 H2O + formate + 3 NADP(+) | intracellular | 1.14.13.70 | cyp51a1 | -
R07494 | CO(2) + 3-dehydro-4-methylzymosterol + NADPH ⇌ 4α-carboxy-4β-methyl-5α-cholesta-8,24-dien-3β-ol + NADP(+) | intracellular | 1.1.1.170 | nsdhl | -
lanosterol delta24-reductase | H(+) + lanosterol + NADPH ⇌ 24,25-dihydrolanosterol + NADP(+) | intracellular | 1.3.1.72 | dhcr24 | -
4alpha-methylzymosterol:NADP+ 3-oxidoreductase | H(+) + 3-dehydro-4-methylzymosterol + NADPH ⇌ 4alpha-methylzymosterol + NADP(+) | intracellular | 1.1.1.270 | hsd17b7 | -
presqualene-diphosphate diphosphate-lyase (reducing, squalene-forming) | H(+) + presqualene diphosphate + NADPH ⇌ diphosphate(3-) + squalene + NADP(+) | intracellular | 1.3.1.-, 1.3.1.96, 2.5.1.21 | fdft1 | -
squalene,NADPH:oxygen oxidoreductase (2,3-epoxidizing) | H(+) + squalene + dioxygen + NADPH ⇌ (S)-2,3-epoxysqualene + H2O + NADP(+) | intracellular | 1.14.13.132, 1.14.99.7 | LOC763532 | -
(S)-2,3-Epoxysqualene mutase (cyclizing, lanosterol-forming) | (S)-2,3-epoxysqualene ⇌ lanosterol | intracellular | 5.4.99.7 | lss | -
farnesyl-diphosphate:farnesyl-diphosphate farnesyltransferase | 2 Farnesyl diphosphate ⇌ diphosphate(3-) + presqualene diphosphate | intracellular | 2.5.1.-, 2.5.1.103, 2.5.1.21, 2.5.1.96 | fdft1 | -
R07487 | 5-dehydroavenasterol ⇌ isofucosterol | intracellular | 1.3.1.21 | LOC576295 | -
R07484 | 24-methylidenelophenol ⇌ 4α-methyl-5α-ergosta-8,24-dien-3β-ol | intracellular | 5.3.3.5 | ebp | -

Genes: sc5d, ebp, LOC576295, dhcr24, cyp51a1, lss, nsdhl, LOC582397, LOC590604, hsd17b7, LOC586550, LOC583194, fdft1, LOC763532